Organism: Punica granatum
Source: MapMan bin assignment (PLAZA 5.0)

Genes assigned to this bin (9):
PGR031G1773 PGR031G3515 PGR031G1091 PGR044G1553 PGR142G2891 PGR142G1955 PGR004G1416 PGR103G0003 PGR004G1899

MapMan bin: Nutrient uptake > phosphorus assimilation > phosphate uptake > phosphate transporter (PHT1)
Identifier: 25.3.2.1
Parent bin: Nutrient uptake > phosphorus assimilation > phosphate uptake
